Streptomycin biosynthesis - Enterococcus casseliflavus
KEGG pathway ecas00521
Organism: Enterococcus casseliflavus (Prokaryotes > Bacteria > Bacilli > Enterococcus)
Projected from a reference pathway through KEGG orthologs, so not all of it need apply to this organism.
Class: Metabolism > Biosynthesis of other secondary metabolites

[Reactions]
D-Glucose 1-phosphate <=> D-Glucose 6-phosphate (R08639, EC 5.4.2.2). Catalysed by phosphoglucomutase: ECBG_00703.
1D-myo-Inositol 3-phosphate => myo-Inositol. 1D-myo-Inositol 3-phosphate + H2O <=> myo-Inositol + Orthophosphate (R01187, EC 3.1.3.25). Catalysed by myo-inositol-1(or 4)-monophosphatase: ECBG_02166.
D-Glucose => D-Glucose 6-phosphate. ATP + D-Glucose <=> ADP + D-Glucose 6-phosphate (R00299, EC 2.7.1.2). Catalysed by glucokinase: ECBG_00073, ECBG_01852.
